# Virion - Human immunodeficiency virus - Agelaius tricolor (tricolored blackbird)
KEGG pathway atrc03260
Organism: Agelaius tricolor (tricolored blackbird) (Eukaryotes > Animals > Birds > Passeriformes)
The steps and any description are KEGG's general ones. This genome's genes are matched to them by orthology.
Only part of this genome's gene assignments is listed here.
Class: Genetic Information Processing > Information processing in viruses

Genes:
  CXCR4 (139593914): C-X-C chemokine receptor type 4 [K04189]
  CD4 (139593181): T-cell surface glycoprotein CD4 [K06454]
  139585925: C-type lectin domain family 4 member L/M [K06563]
